One subsystem of EMBL GEMs Neptunomonas qingdaonensis CGMCC 1 10971, a genome-scale metabolic model of Neptunomonas qingdaonensis CGMCC 1 10971: 24 reactions and 2 genes.
The model file names no subsystems; reactions are grouped by the subsystem or pathway that their identifiers have in BiGG, VMH, KEGG or MetaCyc, so a group may be only a fragment of its pathway.

reaction | equation | compartment | EC | gene rule | PMID
3 Hydroxyacyl ACPCoA Transacylase | (R)-3-Hydroxydecanoyl-[acyl-carrier protein] + CoA ⇌ Acyl carrier protein + (R)-Hydroxydecanoyl-CoA | cytosol | - | - | -
3 Hydroxyacyl ACPCoA Transacylase | (R)-3-Hydroxydodecanoyl-[acyl-carrier protein] + CoA ⇌ Acyl carrier protein + (R)-3-Hydroxydodecanoyl-CoA | cytosol | - | - | -
3 Hydroxyacyl ACPCoA Transacylase | (R)-3-Hydroxytetradecanoyl-[acyl-carrier protein] + CoA ⇌ Acyl carrier protein + (R)-3-hydroxytetradecanoyl-coa | cytosol | - | - | -
3 Hydroxyacyl ACPCoA Transacylase | (R)-3-Hydroxyhexanoyl-[acyl-carrier protein] + CoA ⇌ Acyl carrier protein + (R)-Hydroxyhexanoyl-CoA | cytosol | - | - | -
3 Hydroxyacyl ACPCoA Transacylase | (R)-3-Hydroxyoctanoyl-[acyl-carrier protein] + CoA ⇌ Acyl carrier protein + (R)-Hydroxyoctanoyl-CoA | cytosol | - | - | -
PHAPC80 | (R)-Hydroxyoctanoyl-CoA + Medium-chain length Polyhydroxyalkanoate growing. → CoA + C8:0-Medium-chain length Polyhydroxyalkanoate. | cytosol | - | WP_090725942.1 | -
DPHAPC80 | CoA + C8:0-Medium-chain length Polyhydroxyalkanoate. → (R)-Hydroxyoctanoyl-CoA + Medium-chain length Polyhydroxyalkanoate growing. | cytosol | - | - | -
3R  3 Hydroxyacyl CoANADP oxidoreductase | 3-Oxooctanoyl-CoA + H+ + NADPH ⇌ NADP+ + (R)-Hydroxyoctanoyl-CoA | cytosol | 1.1.1.36 | WP_090726033.1 | -
PHAPC100 | (R)-Hydroxydecanoyl-CoA + Medium-chain length Polyhydroxyalkanoate growing. → CoA + C10:0-Medium-chain length Polyhydroxyalkanoate. | cytosol | - | WP_090725942.1 | -
DPHAPC100 | CoA + C10:0-Medium-chain length Polyhydroxyalkanoate. → (R)-Hydroxydecanoyl-CoA + Medium-chain length Polyhydroxyalkanoate growing. | cytosol | - | - | -
3R  3 Hydroxyacyl CoANADP oxidoreductase | 3-Oxodecanoyl-CoA + H+ + NADPH ⇌ NADP+ + (R)-Hydroxydecanoyl-CoA | cytosol | 1.1.1.36 | WP_090726033.1 | -
PHAPC120 | (R)-3-Hydroxydodecanoyl-CoA + Medium-chain length Polyhydroxyalkanoate growing. → CoA + C12:0-Medium-chain length Polyhydroxyalkanoate. | cytosol | - | WP_090725942.1 | -
DPHAPC120 | CoA + C12:0-Medium-chain length Polyhydroxyalkanoate. → (R)-3-Hydroxydodecanoyl-CoA + Medium-chain length Polyhydroxyalkanoate growing. | cytosol | - | - | -
R  Hydroxyacyl CoANADP oxidoreductase | 3-Oxododecanoyl-CoA + H+ + NADPH ⇌ NADP+ + (R)-3-Hydroxydodecanoyl-CoA | cytosol | - | WP_090726033.1 | -
PHAPC121 | (R)-Hydroxydodecanoyl-5-en-CoA + Medium-chain length Polyhydroxyalkanoate growing. → CoA + C12:1-Medium-chain length Polyhydroxyalkanoate. | cytosol | - | WP_090725942.1 | -
DPHAPC121 | CoA + C12:1-Medium-chain length Polyhydroxyalkanoate. → (R)-Hydroxydodecanoyl-5-en-CoA + Medium-chain length Polyhydroxyalkanoate growing. | cytosol | - | - | -
PHAPC140 | (R)-3-hydroxytetradecanoyl-coa + Medium-chain length Polyhydroxyalkanoate growing. → CoA + C14:0-Medium-chain length Polyhydroxyalkanoate. | cytosol | - | WP_090725942.1 | -
DPHAPC140 | CoA + C14:0-Medium-chain length Polyhydroxyalkanoate. → (R)-3-hydroxytetradecanoyl-coa + Medium-chain length Polyhydroxyalkanoate growing. | cytosol | - | - | -
3R  3 Hydroxyacyl CoANADP oxidoreductase | 3-Oxotetradecanoyl-CoA + H+ + NADPH ⇌ NADP+ + (R)-3-hydroxytetradecanoyl-coa | cytosol | 1.1.1.36 | WP_090726033.1 | -
PHAPC141 | (R)-3-hydroxy-cis-myristol-7-eoyl-CoA + Medium-chain length Polyhydroxyalkanoate growing. → CoA + C14:1-Medium-chain length Polyhydroxyalkanoate. | cytosol | - | WP_090725942.1 | -
DPHAPC141 | CoA + C14:1-Medium-chain length Polyhydroxyalkanoate. → (R)-3-hydroxy-cis-myristol-7-eoyl-CoA + Medium-chain length Polyhydroxyalkanoate growing. | cytosol | - | - | -
PHAPC60 | (R)-Hydroxyhexanoyl-CoA + Medium-chain length Polyhydroxyalkanoate growing. → CoA + C6:0-Medium-chain length Polyhydroxyalkanoate | cytosol | - | WP_090725942.1 | -
DPHAPC60 | CoA + C6:0-Medium-chain length Polyhydroxyalkanoate → (R)-Hydroxyhexanoyl-CoA + Medium-chain length Polyhydroxyalkanoate growing. | cytosol | - | - | -
3R  3 Hydroxyacyl CoANADP oxidoreductase | 3-Oxohexanoyl-CoA + H+ + NADPH ⇌ NADP+ + (R)-Hydroxyhexanoyl-CoA | cytosol | 1.1.1.36 | WP_090726033.1 | -

Genes: WP_090725942.1, WP_090726033.1

Subsystem: PHAs Metabolism